# Arabinogalactan biosynthesis - Mycobacterium - Thermus sp. CCB_US3_UF1
KEGG pathway thc00572
Organism: Thermus sp. CCB_US3_UF1 (Prokaryotes > Bacteria > Deinococcota > Thermus)
Derived from the reference map by orthology, which does not show that the pathway is active here.
Class: Metabolism > Glycan biosynthesis and metabolism

Just like lipoarabinomannan (map00571), arabinogalactan (AG) is a major heteropolysaccharide found on the mycobacterium cell wall. AG consists of a linear galactan chain of galactofuranosyl (Galf) residues covalently connected to peptidoglycan (PG), with branches of three similar arabinan chains comprising arabinofuranosyl (Araf) residues. The non-reducing ends of arabinans are often covalently attached to the long fatty acids of mycolic acids. Thus, the covalently linked network of PG and mycolylated AG, termed the mycolyl-arabinogalactan-peptidoglycan (mAGP) complex, forms an exceptionally robust cell wall and provides a permeability barrier to antibiotics.

## Galactofuranan biosynthesis, decaprenyl phosphate + UDP-GlcNAc (+ dTDP-Rha/UDP-Galf) => GL-5 (module M00888, partly present)
1. Decaprenol phosphate + UDP-N-acetyl-D-glucosamine => GlcNAc-pyrophosphoryldecaprenol. UDP-N-acetyl-D-glucosamine + Decaprenol phosphate <=> UMP + GlcNAc-pyrophosphoryldecaprenol (R12075, EC 2.7.8.35). Catalysed by UDP-GlcNAc:undecaprenyl-phosphate/decaprenyl-phosphate GlcNAc-1-phosphate transferase: TCCBUS3UF1_6910.
2. GlcNAc-pyrophosphoryldecaprenol + dTDP-L-rhamnose => Rhamnosyl-N-acetyl-glucosaminyl-decaprenyl diphosphate. Reaction R12077. No gene is listed for this step.
3. Rhamnosyl-N-acetyl-glucosaminyl-decaprenyl diphosphate + UDP-alpha-D-galactofuranose => Glycolipid 3. UDP-alpha-D-galactofuranose + Rhamnosyl-N-acetyl-glucosaminyl-decaprenyl diphosphate <=> UDP + Glycolipid 3 (R12078, EC 2.4.1.287). Catalysed by rhamnopyranosyl-N-acetylglucosaminyl-diphospho-decaprenol beta-1,3/1,4-galactofuranosyltransferase: TCCBUS3UF1_8620.
4. Glycolipid 3 => Glycolipid 4. UDP-alpha-D-galactofuranose + Glycolipid 3 <=> UDP + Glycolipid 4 (R12079, EC 2.4.1.287). Catalysed by rhamnopyranosyl-N-acetylglucosaminyl-diphospho-decaprenol beta-1,3/1,4-galactofuranosyltransferase: TCCBUS3UF1_8620.
5. Glycolipid 4 => Glycolipid 5. Reaction R12080. No gene is listed for this step.
